# Streptomycin biosynthesis - Thermofilum adornatum 1505
KEGG pathway tcb00521
Organism: Thermofilum adornatum 1505 (Prokaryotes > Archaea > Thermoproteota > Thermofilum)
Derived from the reference map by orthology, which does not show that the pathway is active here.
Class: Metabolism > Biosynthesis of other secondary metabolites

Streptomycin is an aminocyclitol-aminoglycoside antibiotic produced by Streptomyces griseus. Streptomycin consists of aminocyclitol (streptidine), 6-deoxyhexose (streptose), and N-methyl-L-glucosamine moieties, which are formed by independent biosynthetic pathways. All of the moieties are derived from D-glucose. The streptidine moiety is synthesized via myo-inositol, which is then oxidized at C-1 and transaminated to give scyllo-inosamine. After phosphorylation, the compound is transamidinated by arginine. The same procedure is repeated at the C-3 position. The streptose moiety is made from D-glucose via a dTDP-glucose pathway. The exact biosynthetic route for the N-methyl-L-glucosamine moiety is unknown, though the biosynthetic gene cluster have been proposed.

dTDP-L-Rha biosynthesis, Glc-1P => dTDP-L-Rha (module M00793, complete in this genome):
1) D-Glucose 1-phosphate => dTDP-glucose. dTTP + D-Glucose 1-phosphate <=> Diphosphate + dTDP-glucose (R02328, EC 2.7.7.24). Catalysed by glucose-1-phosphate thymidylyltransferase: TCARB_1355, TCARB_0672.
2) dTDP-glucose => dTDP-4-oxo-6-deoxy-D-glucose. dTDP-glucose <=> dTDP-4-oxo-6-deoxy-D-glucose + H2O (R06513, EC 4.2.1.46). Catalysed by dTDP-glucose 4,6-dehydratase: TCARB_0673.
3) dTDP-4-oxo-6-deoxy-D-glucose <=> dTDP-4-dehydro-beta-L-rhamnose (R06514, EC 5.1.3.13). Catalysed by dTDP-4-dehydrorhamnose 3,5-epimerase: TCARB_0675.
4) dTDP-4-dehydro-beta-L-rhamnose => dTDP-L-rhamnose. dTDP-L-rhamnose + NADP+ <=> dTDP-4-dehydro-beta-L-rhamnose + NADPH + H+ (R02777, EC 1.1.1.133). Catalysed by dTDP-4-dehydrorhamnose reductase: TCARB_0674.

Further reactions:
  D-Glucose 6-phosphate <=> 1D-myo-Inositol 3-phosphate (R07324, EC 5.5.1.4). Catalysed by myo-inositol-1-phosphate synthase: TCARB_1144.
  1D-myo-Inositol 3-phosphate => myo-Inositol. 1D-myo-Inositol 3-phosphate + H2O <=> myo-Inositol + Orthophosphate (R01187, EC 3.1.3.25). Catalysed by myo-inositol-1(or 4)-monophosphatase: TCARB_1455.
  D-Glucose => D-Glucose 6-phosphate. ATP + D-Glucose <=> ADP + D-Glucose 6-phosphate (R00299, EC 2.7.1.2). Catalysed by glucokinase: TCARB_0273.

Modules complete in this genome:
  dTDP-L-Rha biosynthesis, Glc-1P => dTDP-L-Rha (M00793)
